EMBL GEMs Halocynthiibacter namhaensis RA2 3: Reactions with no subsystem
Organism: Halocynthiibacter namhaensis RA2 3
19 reactions and 15 genes.

1. Alcohol dehydrogenase (propanol) (ALCD3), EC 1.1.1.202
   NAD+ + 1-Propanol ⇌ H+ + NADH + Propanal  (cytosol)
   Genes: WP_039019431.1

2. 3 hydroxyacyl CoA dehydratase  3 hydroxydodecanoyl CoA (ECOAH5_2)
   (S)-3-Hydroxydodecanoyl-CoA ⇌ H2O + Trans Dodec 2 enoyl CoA  (cytosol)
   Genes: WP_039017518.1 or WP_052245465.1

3. NAD(P)H-flavin oxidoreductase (FLDO), EC 1.5.1.39
   Reduced FMN + NADP+ → FMN + H+ + NADPH  (cytosol)
   Genes: WP_039018785.1

4. Glutaredoxin reductase (GRXR), EC 1.8.4.2
   Glutaredoxin (oxidized) + 2 Reduced glutathione → Glutaredoxin (reduced) + Oxidized glutathione  (cytosol)
   Genes: WP_039018479.1

5. SCYSSL (SCYSSL_1)
   2 Reduced glutathione + S-Sulfo-L-cysteine ⇌ L-Cysteine + Oxidized glutathione + H+ + Sulfite  (cytosol)

6. Biomass reaction (Growth)
   0.000215957 10-Formyltetrahydrofolate + 0.497466 L-Alanine + 0.000215957 S-Adenosyl-L-methionine + 0.286451 L-Arginine + 0.233442 L-Asparagine + 0.233442 L-Aspartate + 52.4155 ATP + 0.00504062 Calcium + 0.00504062 Chloride + 0.000557809 CoA + 9.68419e-05 Co2+ + 0.129292 CTP + 0.000686609 Cu2+ + 0.0886878 L-Cysteine + 0.0253397 DATP + 0.0261638 DCTP + 0.0261638 DGTP + 0.0253397 DTTP + 0.000215957 FAD + 0.00650293 Fe2+ + 0.00756142 Fe3+ + 0.254849 L-Glutamine + 0.254849 L-Glutamate + 0.59329 Glycine + 0.208303 GTP + 47.0666 H2O + 0.0917461 L-Histidine + 0.281354 L-Isoleucine + 0.189029 Potassium + 0.436303 L-Leucine + 0.332324 L-Lysine + 0.148832 L-Methionine + 0.00840103 Magnesium + 0.000215957 5,10-Methylenetetrahydrofolate + 0.000669178 Mn2+ + 9.68419e-05 Menaquinol 8 + 0.00177318 NAD+ + 0.000432883 NADP+ + 0.179414 L-Phenylalanine + 0.214074 L-Proline + 0.000215957 Pyridoxal 5'-phosphate + 0.000215957 Riboflavin + 0.208977 L-Serine + 0.004201 Sulfate + 0.000215957 5,6,7,8-Tetrahydrofolate + 0.000215957 Thiamine diphosphate + 0.245675 L-Threonine + 0.0550478 L-Tryptophan + 0.133541 L-Tyrosine + 0.0968419 Undecaprenyl-diphospho-N-acetylmuramoyl-(N-acetylglucosamine)-L-ala-D-glu-meso-2,6-diaminopimeloyl-D-ala-D-ala + 0.139553 UTP + 0.409798 L-Valine + 0.000330231 Zinc → 52.2462 ADP + 52.2462 H+ + 52.242 Phosphate + 0.749462 Diphosphate  (cytosol)

7. 3 hydroxyacyl CoA dehydrogenase  acetoacetyl CoA (HACD1_2)
   Acetoacetyl-CoA + H+ + NADH ⇌ NAD+ + S 3 Hydroxybutyryl CoA  (cytosol)
   Genes: WP_039017623.1

8. 3 hydroxyacyl CoA dehydratase  3 hydroxybutanoyl CoA (ECOAH1_2)
   S 3 Hydroxybutyryl CoA ⇌ Crotonoyl-CoA + H2O  (cytosol)
   Genes: WP_039017518.1 or WP_052245465.1

9. IMP cyclohydrolase (ICH), EC 3.5.4.10
   5-Formamido-1-(5-phospho-D-ribosyl)imidazole-4-carboxamide → H2O + IMP  (cytosol)
   Genes: WP_039019949.1

10. 3-ketoacyl-CoA thiolase (KAT2), EC 2.3.1.9
   3-Oxohexanoyl-CoA + CoA → Acetyl-CoA + Butanoyl-CoA  (cytosol)
   Genes: WP_039018702.1

11. Hydroxymethylglutaryl CoA synthase (ir) (HMGCOASi), EC 2.3.3.10
   Acetoacetyl-CoA + Acetyl-CoA + H2O → CoA + H+ + Hydroxymethylglutaryl CoA  (cytosol)

12. NADH oxidase (NOX), EC 1.6.3.3
   H+ + NADH + O2 → Hydrogen peroxide + NAD+  (cytosol)
   Genes: WP_039019395.1 and WP_039020095.1

13. Phosphoglycerate kinase (PGK_1)
   3-Phospho-D-glyceroyl phosphate + ADP ⇌ 3-Phospho-D-glycerate + ATP  (cytosol)
   Genes: WP_039019176.1

14. Phosphoglycerate mutase (PGM_1), EC 5.4.2.12
   3-Phospho-D-glycerate ⇌ D-Glycerate 2-phosphate  (cytosol)
   Genes: WP_039018630.1

15. Succinyldiaminopimelate transaminase (SDPTAi), EC 2.6.1.17
   L-Glutamate + N-Succinyl-2-L-amino-6-oxoheptanedioate → 2-Oxoglutarate + N-Succinyl-LL-2,6-diaminoheptanedioate  (cytosol)
   Genes: WP_039017274.1

16. L-alanine dehydrogenase (ALAD_syn), EC 1.4.1.1
   H+ + NADH + Ammonium + Pyruvate → L-Alanine + H2O + NAD+  (cytosol)
   Genes: WP_039017467.1

17. Cystathionine g lyase (CYSTGL_1)
   H2O + L Cystathionine → 2-Oxobutanoate + L-Cysteine + Ammonium  (cytosol)
   Genes: WP_039018439.1

18. Cystathionine b lyase (CYSTL_1)
   H2O + L Cystathionine → L-Homocysteine + Ammonium + Pyruvate  (cytosol)
   Genes: WP_039018439.1

19. Cystathionine b synthase (CYSTS_2)
   L-Homocysteine + L-Serine → H2O + L Cystathionine  (cytosol)

Genes: WP_039017467.1, WP_039019431.1, WP_039018439.1, WP_039017518.1, WP_052245465.1, WP_039018785.1, WP_039018479.1, WP_039017623.1, WP_039019949.1, WP_039018702.1, WP_039019395.1, WP_039020095.1, WP_039019176.1, WP_039018630.1, WP_039017274.1